Pathway: Pantothenate and CoA biosynthesis - Shewanella aegiceratis
KEGG pathway saeg00770
Organism: Shewanella aegiceratis (Prokaryotes > Bacteria > other Gammaproteobacteria > Shewanella)
Genes are placed on KEGG's reference pathway by orthology. The organism may not use every step.
Class: Metabolism > Metabolism of cofactors and vitamins

[Coenzyme A biosynthesis, pantothenate => CoA (module M00120, complete in this genome)]
Step 1: Pantothenate => D-4'-Phosphopantothenate. ATP + Pantothenate <=> ADP + D-4'-Phosphopantothenate (R03018, EC 2.7.1.33). Catalysed by type I pantothenate kinase: coaA (K0H80_00735).
Step 2: D-4'-Phosphopantothenate => (R)-4'-Phosphopantothenoyl-L-cysteine. CTP + D-4'-Phosphopantothenate + L-Cysteine <=> CMP + Diphosphate + (R)-4'-Phosphopantothenoyl-L-cysteine (R04231, EC 6.3.2.5). Catalysed by phosphopantothenoylcysteine decarboxylase / phosphopantothenate---cysteine ligase: coaBC (K0H80_17815).
Step 3: (R)-4'-Phosphopantothenoyl-L-cysteine => Pantetheine 4'-phosphate. (R)-4'-Phosphopantothenoyl-L-cysteine <=> Pantetheine 4'-phosphate + CO2 (R03269, EC 4.1.1.36). Catalysed by phosphopantothenoylcysteine decarboxylase / phosphopantothenate---cysteine ligase: coaBC.
Step 4: Pantetheine 4'-phosphate <=> Dephospho-CoA. ATP + Pantetheine 4'-phosphate <=> Diphosphate + Dephospho-CoA (R03035, EC 2.7.7.3). Catalysed by pantetheine-phosphate adenylyltransferase: coaD (K0H80_18895).
Step 5: Dephospho-CoA => CoA. ATP + Dephospho-CoA <=> ADP + CoA (R00130, EC 2.7.1.24). Catalysed by dephospho-CoA kinase: coaE (K0H80_17555).

[Pantothenate biosynthesis, valine/L-aspartate => pantothenate (module M00119, partly present)]
Step 1: L-Valine <=> 3-Methyl-2-oxobutanoic acid. L-Valine + 2-Oxoglutarate <=> 3-Methyl-2-oxobutanoic acid + L-Glutamate (R01214, EC 2.6.1.42). Catalysed by branched-chain amino acid aminotransferase: K0H80_01385, K0H80_01450.
Step 2: 3-Methyl-2-oxobutanoic acid => 2-Dehydropantoate. 5,10-Methylenetetrahydrofolate + 3-Methyl-2-oxobutanoic acid + H2O <=> Tetrahydrofolate + 2-Dehydropantoate (R01226, EC 2.1.2.11). Catalysed by 3-methyl-2-oxobutanoate hydroxymethyltransferase: panB (K0H80_16060).
Step 3: 2-Dehydropantoate <=> (R)-Pantoate. (R)-Pantoate + NADP+ <=> 2-Dehydropantoate + NADPH + H+ (R02472, EC 1.1.1.169). Catalysed by 2-dehydropantoate 2-reductase: K0H80_14775.
Step 4: New starting compound: L-Aspartate => beta-Alanine. L-Aspartate <=> beta-Alanine + CO2 (R00489, EC 4.1.1.11). Catalysed by aspartate 1-decarboxylase: panP (K0H80_12950).
Step 5: (R)-Pantoate + beta-Alanine => Pantothenate. ATP + (R)-Pantoate + beta-Alanine <=> AMP + Diphosphate + Pantothenate (R02473, EC 6.3.2.1). Catalysed by pantoate--beta-alanine ligase: panC (K0H80_16065).

[Further reactions]
- Pantetheine 4'-phosphate <=> Dephospho-CoA. Dephospho-CoA + H2O <=> Pantetheine 4'-phosphate + AMP (R03036, EC 3.6.1.9). Catalysed by nucleoside triphosphate diphosphatase: mazG (K0H80_06005).
- CoA + Apo-[acyl-carrier protein] => Acyl-carrier protein + Adenosine 3',5'-bisphosphate. CoA + Apo-[acyl-carrier protein] <=> Adenosine 3',5'-bisphosphate + Acyl-carrier protein (R01625, EC 2.7.8.7, 2.7.8.-). Catalysed by holo-[acyl-carrier protein] synthase: acpS (K0H80_05265); 4'-phosphopantetheinyl transferase: K0H80_13565.
- Acyl-carrier protein => Pantetheine 4'-phosphate + Apo-[acyl-carrier protein]. Acyl-carrier protein + H2O <=> Pantetheine 4'-phosphate + Apo-[acyl-carrier protein] (R01623, EC 3.1.4.14). Catalysed by acyl carrier protein phosphodiesterase: K0H80_11930.
- Pyruvate => (S)-2-Acetolactate. (S)-2-Acetolactate + CO2 <=> 2 Pyruvate (R00226, EC 2.2.1.6). Catalysed by acetolactate synthase I/II/III large subunit: ilvG (K0H80_01440), K0H80_09000; acetolactate synthase I/III small subunit: ilvN (K0H80_08995); acetolactate synthase II small subunit: ilvM (K0H80_01445).
- (S)-2-Acetolactate => (R)-2,3-Dihydroxy-3-methylbutanoate. (R)-2,3-Dihydroxy-3-methylbutanoate + NADP+ <=> (S)-2-Acetolactate + NADPH + H+ (R04439, EC 1.1.1.86). Catalysed by ketol-acid reductoisomerase: ilvC (K0H80_01435).
- (R)-2,3-Dihydroxy-3-methylbutanoate => 3-Methyl-2-oxobutanoic acid. (R)-2,3-Dihydroxy-3-methylbutanoate <=> 3-Methyl-2-oxobutanoic acid + H2O (R04441, EC 4.2.1.9). Catalysed by dihydroxy-acid dehydratase: ilvD (K0H80_01455).
- Pantetheine => Pantetheine 4'-phosphate. ATP + Pantetheine <=> ADP + Pantetheine 4'-phosphate (R02971, EC 2.7.1.33). Catalysed by type I pantothenate kinase: coaA.
- N-((R)-Pantothenoyl)-L-cysteine => (R)-4'-Phosphopantothenoyl-L-cysteine. ATP + N-((R)-Pantothenoyl)-L-cysteine <=> ADP + (R)-4'-Phosphopantothenoyl-L-cysteine (R04391, EC 2.7.1.33). Catalysed by type I pantothenate kinase: coaA.

[Modules complete in this genome]
- Valine/isoleucine biosynthesis, pyruvate => valine / 2-oxobutanoate => isoleucine (M00019)
- Coenzyme A biosynthesis, pantothenate => CoA (M00120)
